N(7)-methylguanine-tRNA biosynthesis in Komagataella phaffii CBS 7435

Class: tRNA modification. Proteins placed by automatic annotation (unreviewed entries).

Member: tRNA (guanine(46)-N(7))-methyltransferase (EC 2.1.1.33). Genes: TRM8 (PP7435_Chr3-0060, F2QUF6)
  guanosine(46) in tRNA + S-adenosyl-L-methionine = N(7)-methylguanosine(46) in tRNA + S-adenosyl-L-homocysteine [RHEA:42708]
Other members. Genes: TRM82 (PP7435_Chr1-0330, F2QNQ7)
